Reactions with no subsystem in Sideroxydans lithotrophicus ES 1
Subsystem of EMBL GEMs Sideroxydans lithotrophicus ES 1, a genome-scale metabolic model of Sideroxydans lithotrophicus ES 1. It holds 9 reactions and 6 genes.

- O-Acetyl-L-serine + Thiosulfate => Acetate + S-Sulfo-L-cysteine in the cytosol. CYSS2 (EC 2.5.1.47), encoded by WP_013029308.1.
- (S)-3-Hydroxydodecanoyl-CoA <=> H2O + Trans Dodec 2 enoyl CoA in the cytosol. 3 hydroxyacyl CoA dehydratase  3 hydroxydodecanoyl CoA, encoded by WP_013029423.1.
- Glutaredoxin (oxidized) + 2 Reduced glutathione => Glutaredoxin (reduced) + Oxidized glutathione in the cytosol. Glutaredoxin reductase (EC 1.8.4.2), encoded by WP_013029380.1 or WP_013030736.1.
- H+ + Bicarbonate <=> Carbonic acid in the cytosol. Carboxylic acid dissociation, no gene assigned.
- Acetoacetyl-CoA + H+ + Nicotinamide adenine dinucleotide - reduced <=> Nicotinamide adenine dinucleotide + S 3 Hydroxybutyryl CoA in the cytosol. 3 hydroxyacyl CoA dehydrogenase  acetoacetyl CoA, encoded by WP_013029983.1.
- S 3 Hydroxybutyryl CoA <=> Crotonoyl-CoA + H2O in the cytosol. 3 hydroxyacyl CoA dehydratase  3 hydroxybutanoyl CoA, encoded by WP_013029423.1.
- 3-Oxooctanoyl-CoA + Coenzyme A => Acetyl-CoA + Hexanoyl-CoA (n-C6:0CoA) in the cytosol. 3-ketoacyl-CoA thiolase (EC 2.3.1.9), no gene assigned.
- Coenzyme A + Pyruvate + Ferredoxin (oxidized form 4:2) <=> Acetyl-CoA + CO2 + H+ + Ferredoxin (reduced form 4:2) in the cytosol. Pyruvate synthase, encoded by WP_013030609.1.
- 0.000215957 10-Formyltetrahydrofolate + 0.497466 L-Alanine + 0.000215957 S-Adenosyl-L-methionine + 0.286451 L-Arginine + 0.233442 L-Asparagine + 0.233442 L-Aspartate + 52.4155 ATP + 0.00504062 Calcium + 0.00504062 Chloride + 0.000557809 Coenzyme A + 9.68419e-05 Co2+ + 0.129292 CTP + 0.000686609 Cu2+ + 0.0886878 L-Cysteine + 0.0253397 DATP + 0.0261638 DCTP + 0.0261638 DGTP + 0.0253397 DTTP + 0.000215957 Flavin adenine dinucleotide oxidized + 0.00650293 Fe2+ + 0.00756142 Fe3+ + 0.254849 L-Glutamine + 0.254849 L-Glutamate + 0.59329 Glycine + 0.208303 GTP + 47.0666 H2O + 0.0917461 L-Histidine + 0.281354 L-Isoleucine + 0.189029 Potassium + 0.436303 L-Leucine + 0.332324 L-Lysine + 0.148832 L-Methionine + 0.00840103 Magnesium + 0.000215957 5,10-Methylenetetrahydrofolate + 0.000669178 Mn2+ + 9.68419e-05 Menaquinol 8 + 0.00177318 Nicotinamide adenine dinucleotide + 0.000432883 Nicotinamide adenine dinucleotide phosphate + 0.179414 L-Phenylalanine + 0.214074 L-Proline + 0.000215957 Pyridoxal 5'-phosphate + 0.000215957 Riboflavin + 0.208977 L-Serine + 0.004201 Sulfate + 0.000215957 5,6,7,8-Tetrahydrofolate + 0.000215957 Thiamine diphosphate + 0.245675 L-Threonine + 0.0550478 L-Tryptophan + 0.133541 L-Tyrosine + 0.0968419 Undecaprenyl-diphospho-N-acetylmuramoyl-(N-acetylglucosamine)-L-ala-D-glu-meso-2,6-diaminopimeloyl-D-ala-D-ala + 0.139553 UTP + 0.409798 L-Valine + 0.000330231 Zinc => 52.2462 ADP + 52.2462 H+ + 52.242 Phosphate + 0.749462 Diphosphate in the cytosol. Biomass reaction, no gene assigned.